# RNA processing > mRNA silencing > miRNA pathway > RNA-induced silencing complex (RISC) assembly and export > miRNA nuclear export factor (HASTY)

Organism: Oryza sativa Japonica Group
Source: MapMan bin assignment (MapMan store resource 541)

Genes assigned to this bin (1):
- LOC4325820 (protein HASTY 1)

Identifier: 16.5.2.2.6
Parent bin: RNA processing > mRNA silencing > miRNA pathway > RNA-induced silencing complex (RISC) assembly and export
